Pathway: Polyketide sugar unit biosynthesis - Mucilaginibacter sabulilitoris
KEGG pathway msab00523
Organism: Mucilaginibacter sabulilitoris (Prokaryotes > Bacteria > Bacteroidota > Mucilaginibacter)
Genes are placed on KEGG's reference pathway by orthology. The organism may not use every step.
Class: Metabolism > Metabolism of terpenoids and polyketides

dTDP-L-Rha biosynthesis, Glc-1P => dTDP-L-Rha (module M00793, complete in this genome)
(1) D-Glucose 1-phosphate => dTDP-glucose. dTTP + D-Glucose 1-phosphate <=> Diphosphate + dTDP-glucose (R02328, EC 2.7.7.24). Catalysed by glucose-1-phosphate thymidylyltransferase: rfbA (SNE25_09870).
(2) dTDP-glucose => dTDP-4-oxo-6-deoxy-D-glucose. dTDP-glucose <=> dTDP-4-oxo-6-deoxy-D-glucose + H2O (R06513, EC 4.2.1.46). Catalysed by dTDP-glucose 4,6-dehydratase: SNE25_24245, SNE25_31765, rfbB (SNE25_31775).
(3) dTDP-4-oxo-6-deoxy-D-glucose <=> dTDP-4-dehydro-beta-L-rhamnose (R06514, EC 5.1.3.13). Catalysed by dTDP-4-dehydrorhamnose 3,5-epimerase: rfbC (SNE25_09860).
(4) dTDP-4-dehydro-beta-L-rhamnose => dTDP-L-rhamnose. dTDP-L-rhamnose + NADP+ <=> dTDP-4-dehydro-beta-L-rhamnose + NADPH + H+ (R02777, EC 1.1.1.133). Catalysed by dTDP-4-dehydrorhamnose reductase: SNE25_09815, rfbD (SNE25_09865).

Modules complete in this genome
  dTDP-L-Rha biosynthesis, Glc-1P => dTDP-L-Rha (M00793)
